Isopentenyl diphosphate biosynthesis via DXP pathway in Centipeda periodontii DSM 2778

Class: Isoprenoid biosynthesis. Proteins placed by automatic annotation (unreviewed entries).

Sub-pathway: isopentenyl diphosphate from 1-deoxy-D-xylulose 5-phosphate
Step 2 of 6: 2-C-methyl-D-erythritol 4-phosphate cytidylyltransferase (EC 2.7.7.60). Genes: ispD (HMPREF9081_1187, F5RLX1)
  2-C-methyl-D-erythritol 4-phosphate + CTP + H(+) = 4-CDP-2-C-methyl-D-erythritol + diphosphate [RHEA:13429]
Step 3 of 6: 4-(cytidine 5'-diphospho)-2-C-methyl-D-erythritol kinase (EC 2.7.1.148). Genes: ispE (HMPREF9081_1268, F5RLY2)
  4-CDP-2-C-methyl-D-erythritol + ATP = 4-CDP-2-C-methyl-D-erythritol 2-phosphate + ADP + H(+) [RHEA:18437]
Step 4 of 6: 2-C-methyl-D-erythritol 2,4-cyclodiphosphate synthase (EC 4.6.1.12). Genes: ispF (HMPREF9081_1188, F5RLX2)
  4-CDP-2-C-methyl-D-erythritol 2-phosphate = 2-C-methyl-D-erythritol 2,4-cyclic diphosphate + CMP [RHEA:23864]
Step 5 of 6: (E)-4-hydroxy-3-methylbut-2-enyl-diphosphate synthase (flavodoxin) (EC 1.17.7.3). Genes: ispG (HMPREF9081_1915, F5RNR1)
  (2E)-4-hydroxy-3-methylbut-2-enyl diphosphate + oxidized [flavodoxin] + H2O + 2 H(+) = 2-C-methyl-D-erythritol 2,4-cyclic diphosphate + reduced [flavodoxin] [RHEA:43604]
Step 6 of 6: 4-hydroxy-3-methylbut-2-enyl diphosphate reductase (EC 1.17.7.4). Genes: ispH (HMPREF9081_1450, F5RMG4)
  dimethylallyl diphosphate + 2 oxidized [2Fe-2S]-[ferredoxin] + H2O = (2E)-4-hydroxy-3-methylbut-2-enyl diphosphate + 2 reduced [2Fe-2S]-[ferredoxin] + 2 H(+) [RHEA:24825]
  isopentenyl diphosphate + 2 oxidized [2Fe-2S]-[ferredoxin] + H2O = (2E)-4-hydroxy-3-methylbut-2-enyl diphosphate + 2 reduced [2Fe-2S]-[ferredoxin] + 2 H(+) [RHEA:24488]
